Protein translocation > peroxisome > importomer translocation system > receptor monoubiquitination system > ubiquitin conjugating component Pex4
Beta vulgaris, MapMan bin assignment (PLAZA 5.0)

Identifier: 23.4.1.3.1
Parent bin: Protein translocation > peroxisome > importomer translocation system > receptor monoubiquitination system

Genes assigned to this bin (1):
- EL10Ac8g19868
